Glycerophospholipid metabolism - Shewanella cyperi
KEGG pathway scyp00564
Organism: Shewanella cyperi (Prokaryotes > Bacteria > other Gammaproteobacteria > Shewanella)
The steps and any description are KEGG's general ones. This genome's genes are matched to them by orthology.
Only part of this genome's gene assignments is listed here.
Class: Metabolism > Lipid metabolism

Phosphatidylethanolamine (PE) biosynthesis, PA => PS => PE (module M00093, complete in this genome):
1. Phosphatidate => CDP-diacylglycerol. Reaction R01799.
2. CDP-diacylglycerol => Phosphatidylserine. CDP-diacylglycerol + L-Serine <=> CMP + Phosphatidylserine (R01800, EC 2.7.8.8). Catalysed by CDP-diacylglycerol---serine O-phosphatidyltransferase: pssA (JYB88_08955); CDP-diacylglycerol---serine O-phosphatidyltransferase: pssA (JYB88_13330).
3. Phosphatidylserine => Phosphatidylethanolamine. Phosphatidylserine <=> Phosphatidylethanolamine + CO2 (R02055, EC 4.1.1.65). Catalysed by phosphatidylserine decarboxylase: psd (JYB88_14970).

Further reactions:
* 1,2-Diacyl-sn-glycerol => Phosphatidate. ATP + 1,2-Diacyl-sn-glycerol <=> ADP + Phosphatidate (R02240, EC 2.7.1.107). Catalysed by diacylglycerol kinase (ATP): JYB88_07565.
* Phosphatidylcholine => 1-Acyl-sn-glycero-3-phosphocholine. Phosphatidylcholine + H2O <=> 1-Acyl-sn-glycero-3-phosphocholine + Fatty acid (R01315, EC 3.1.1.4). Catalysed by phospholipase A1/A2: JYB88_02975.
* Phosphatidylcholine => 2-Acyl-sn-glycero-3-phosphocholine. Phosphatidylcholine + H2O <=> 2-Acyl-sn-glycero-3-phosphocholine + Fatty acid (R01316, EC 3.1.1.32). Catalysed by phospholipase A1/A2: JYB88_02975.
* sn-Glycerol 3-phosphate <=> Glycerone phosphate. sn-Glycerol 3-phosphate + NAD+ <=> Glycerone phosphate + NADH + H+ (R00842, EC 1.1.1.94). Catalysed by glycerol-3-phosphate dehydrogenase (NAD(P)+): gpsA (JYB88_00250).
* sn-Glycerol 3-phosphate <=> Glycerone phosphate. sn-Glycerol 3-phosphate + NADP+ <=> Glycerone phosphate + NADPH + H+ (R00844, EC 1.1.1.94). Catalysed by glycerol-3-phosphate dehydrogenase (NAD(P)+): gpsA.
* sn-Glycerol 3-phosphate => 1-Acyl-sn-glycerol 3-phosphate. sn-Glycerol 3-phosphate + Acyl-CoA <=> 1-Acyl-sn-glycerol 3-phosphate + CoA (R00851, EC 2.3.1.15). Catalysed by glycerol-3-phosphate O-acyltransferase: plsB (JYB88_17570).
* sn-Glycerol 3-phosphate => 1-Acyl-sn-glycerol 3-phosphate. Acyl phosphate + sn-Glycerol 3-phosphate <=> 1-Acyl-sn-glycerol 3-phosphate + Orthophosphate (R12241, EC 2.3.1.275). Catalysed by acyl phosphate:glycerol-3-phosphate acyltransferase: plsY (JYB88_03745).
* Phosphatidylserine => 2-Acyl-sn-glycero-3-phosphoserine. Phosphatidylserine + H2O <=> 2-Acyl-sn-glycero-3-phosphoserine + Fatty acid (R04034, EC 3.1.1.32). Catalysed by phospholipase A1/A2: JYB88_02975.
* Phosphatidylethanolamine => 1-Acyl-sn-glycero-3-phosphoethanolamine. Phosphatidylethanolamine + H2O <=> 1-Acyl-sn-glycero-3-phosphoethanolamine + Fatty acid (R02053, EC 3.1.1.4). Catalysed by phospholipase A1/A2: JYB88_02975.
* Phosphatidylethanolamine => 2-Acyl-sn-glycero-3-phosphoethanolamine. Phosphatidylethanolamine + H2O <=> 2-Acyl-sn-glycero-3-phosphoethanolamine + Fatty acid (R02054, EC 3.1.1.32). Catalysed by phospholipase A1/A2: JYB88_02975.
* CDP-diacylglycerol => Phosphatidylglycerophosphate. CDP-diacylglycerol + sn-Glycerol 3-phosphate <=> CMP + Phosphatidylglycerophosphate (R01801, EC 2.7.8.5). Catalysed by CDP-diacylglycerol---glycerol-3-phosphate 3-phosphatidyltransferase: pgsA (JYB88_09770).

Modules complete in this genome:
* Phosphatidylethanolamine (PE) biosynthesis, PA => PS => PE (M00093)
